Pathway: Nicotinate and nicotinamide metabolism - Pantoea ananatis PA13
KEGG pathway paq00760
Organism: Pantoea ananatis PA13 (Prokaryotes > Bacteria > Enterobacteria > Pantoea)
Projected from a reference pathway through KEGG orthologs, so not all of it need apply to this organism.
Class: Metabolism > Metabolism of cofactors and vitamins

NAD biosynthesis, aspartate => quinolinate => NAD (module M00115, complete in this genome)
Step 1: L-Aspartate => Iminoaspartate. L-Aspartate + Oxygen <=> Iminoaspartate + Hydrogen peroxide (R00481, EC 1.4.3.16). Catalysed by L-aspartate oxidase: PAGR_g1124.
Step 2: Iminoaspartate => Quinolinate. Quinolinate + 2 H2O + Orthophosphate <=> Iminoaspartate + Glycerone phosphate (R04292, EC 2.5.1.72). Catalysed by quinolinate synthase: PAGR_g2966.
Step 3: Quinolinate => Nicotinate D-ribonucleotide. Nicotinate D-ribonucleotide + Diphosphate + CO2 <=> Quinolinate + 5-Phospho-alpha-D-ribose 1-diphosphate (R03348, EC 2.4.2.19). Catalysed by nicotinate-nucleotide pyrophosphorylase (carboxylating): PAGR_g3462.
Step 4: Nicotinate D-ribonucleotide <=> Deamino-NAD+. ATP + Nicotinate D-ribonucleotide <=> Diphosphate + Deamino-NAD+ (R03005, EC 2.7.7.1, 2.7.7.18). Catalysed by nicotinate-nucleotide adenylyltransferase: PAGR_g3031; HTH-type transcriptional regulator, transcriptional repressor of NAD biosynthesis genes: PAGR_g3578.
Step 5: Deamino-NAD+ => NAD+. ATP + Deamino-NAD+ + Ammonia <=> AMP + Diphosphate + NAD+ (R00189, EC 6.3.1.5). Catalysed by NAD+ synthase: PAGR_g2424.

Further reactions
- Succinate semialdehyde => Succinate. Succinate semialdehyde + NAD+ + H2O <=> Succinate + NADH + H+ (R00713, EC 1.2.1.16, 1.2.1.24). Catalysed by succinate-semialdehyde dehydrogenase / glutarate-semialdehyde dehydrogenase: PAGR_g0478, PAGR_g1612, PAGR_g2739; succinate-semialdehyde dehydrogenase: PAGR_p251.
- Succinate semialdehyde => Succinate. Succinate semialdehyde + NADP+ + H2O <=> Succinate + NADPH + H+ (R00714, EC 1.2.1.16, 1.2.1.79). Catalysed by succinate-semialdehyde dehydrogenase / glutarate-semialdehyde dehydrogenase: PAGR_g0478, PAGR_g1612, PAGR_g2739; succinate-semialdehyde dehydrogenase: PAGR_p251.
- Nicotinate D-ribonucleotide <=> Nicotinate. Nicotinate D-ribonucleotide + Diphosphate + ADP + Orthophosphate <=> Nicotinate + 5-Phospho-alpha-D-ribose 1-diphosphate + ATP + H2O + H+ (R01724, EC 6.3.4.21). Catalysed by nicotinate phosphoribosyltransferase: PAGR_g2775.
- Nicotinate D-ribonucleotide => Nicotinate D-ribonucleoside. Nicotinate D-ribonucleotide + H2O <=> Nicotinate D-ribonucleoside + Orthophosphate (R03346, EC 3.1.3.5). Catalysed by 5'-nucleotidase: PAGR_g3015; 5'/3'-nucleotidase: PAGR_g0990; 5'-nucleotidase / UDP-sugar diphosphatase: PAGR_g3171.
- Nicotinate D-ribonucleoside <=> Nicotinate. Nicotinate D-ribonucleoside + Orthophosphate <=> Nicotinate + alpha-D-Ribose 1-phosphate + H+ (R02295, EC 2.4.2.1). Catalysed by purine-nucleoside phosphorylase: PAGR_g0782.
- Deamino-NAD+ => Nicotinate D-ribonucleotide. Deamino-NAD+ + H2O <=> AMP + Nicotinate D-ribonucleotide (R03004, EC 3.6.1.22, 3.6.1.9). Catalysed by NAD+ diphosphatase: PAGR_g4055; nucleoside triphosphate diphosphatase: PAGR_g0958.
- Nicotinamide => Nicotinate. Nicotinamide + H2O <=> Nicotinate + Ammonia (R01268, EC 3.5.1.19). Catalysed by nicotinamidase/pyrazinamidase: PAGR_g1988.
- NAD+ => Nicotinamide D-ribonucleotide. NAD+ + H2O <=> AMP + Nicotinamide D-ribonucleotide (R00103, EC 3.6.1.22, 3.6.1.9). Catalysed by NAD+ diphosphatase: PAGR_g4055; nucleoside triphosphate diphosphatase: PAGR_g0958.
- Nicotinamide D-ribonucleotide <=> NAD+. ATP + Nicotinamide D-ribonucleotide <=> Diphosphate + NAD+ (R00137, EC 2.7.7.1, 2.7.7.18). Catalysed by nicotinate-nucleotide adenylyltransferase: PAGR_g3031; HTH-type transcriptional regulator, transcriptional repressor of NAD biosynthesis genes: PAGR_g3578.
- NAD+ => NADP+. ATP + NAD+ <=> ADP + NADP+ (R00104, EC 2.7.1.23). Catalysed by NAD+ kinase: PAGR_g1119.
- NAD+ <=> NADP+. NADPH + NAD+ <=> NADP+ + NADH (R00112, EC 1.6.1.1). Catalysed by NAD(P) transhydrogenase: PAGR_g0194.
- NAD+ => Nicotinamide. NAD+ + Histone N6-acetyl-L-lysine + H2O <=> Nicotinamide + Histone-L-lysine + O-Acetyl-ADP-ribose + H+ (R10633, EC 2.3.1.286). Catalysed by NAD-dependent protein deacetylase/lipoamidase: PAGR_g2638.
- NAD+ => Nicotinamide. NAD+ + Protein N6-acetyl-L-lysine + H2O <=> Nicotinamide + Protein lysine + O-Acetyl-ADP-ribose + H+ (R10634, EC 2.3.1.286). Catalysed by NAD-dependent protein deacetylase/lipoamidase: PAGR_g2638.
- NAD+ <=> NADP+. NADPH + NAD+ + H+ <=> NADP+ + NADH + H+ (R13176, EC 7.1.1.1). Catalysed by proton-translocating NAD(P)+ transhydrogenase subunit alpha: PAGR_g2109; proton-translocating NAD(P)+ transhydrogenase subunit beta: PAGR_g2110.
- Nicotinamide D-ribonucleotide => Nicotinate D-ribonucleotide. Nicotinamide D-ribonucleotide + H2O <=> Nicotinate D-ribonucleotide + Ammonia (R02322, EC 3.5.1.42). Catalysed by nicotinamide-nucleotide amidase: PAGR_g1000.
- Nicotinamide D-ribonucleotide => Nicotinamide-beta-riboside. Nicotinamide D-ribonucleotide + H2O <=> Nicotinamide-beta-riboside + Orthophosphate (R02323, EC 3.1.3.5). Catalysed by 5'-nucleotidase: PAGR_g3015; 5'/3'-nucleotidase: PAGR_g0990; 5'-nucleotidase / UDP-sugar diphosphatase: PAGR_g3171.
- Nicotinamide-beta-riboside <=> Nicotinamide. Nicotinamide-beta-riboside + Orthophosphate <=> Nicotinamide + alpha-D-Ribose 1-phosphate (R02294, EC 2.4.2.1). Catalysed by purine-nucleoside phosphorylase: PAGR_g0782.
- Nicotinamide-beta-riboside => Nicotinamide D-ribonucleotide. ATP + Nicotinamide-beta-riboside <=> ADP + Nicotinamide D-ribonucleotide (R02324, EC 2.7.1.22). Catalysed by HTH-type transcriptional regulator, transcriptional repressor of NAD biosynthesis genes: PAGR_g3578.

Compounds on the reference map, across all species
NAD+; NADP+; Pyruvate; Succinate; L-Aspartate; Glycerone phosphate; Fumarate; Nicotinamide; Propanoate; Succinate semialdehyde; Nicotinate; 4-Aminobutanoate; Nicotinamide D-ribonucleotide; Nicotine; Deamino-NAD+; 2,3-Dimethylmaleate; 6-Hydroxynicotinate; (S)-6-Hydroxynicotine; 2,5-Dihydroxypyridine; Nicotinate D-ribonucleotide; 6-Hydroxypseudooxynicotine; Maleic acid; Maleamate; Methylitaconate; 1-Methylnicotinamide; 2-Methyleneglutarate; (R)-6-Hydroxynicotine; 2,6-Dihydroxypyridine; Nicotinamide-beta-riboside; 2,3,6-Trihydroxypyridine; (2R,3S)-2,3-Dimethylmalate; Quinolinate; 6-Oxo-1,4,5,6-tetrahydronicotinate; Nicotinurate; Iminoaspartate; Nicotinate D-ribonucleoside; N1-Methyl-2-pyridone-5-carboxamide; N1-Methyl-4-pyridone-5-carboxamide; 1-Methylpyrrolinium; 2,6-Dihydroxynicotinate; 2,6-Dihydroxypseudooxynicotine; 4-Methylaminobutyrate; 2,6-Dihydroxy-N-methylmyosmine; Blue pigment; 2-Formylglutarate; (R)-Nicotine; (S)-2-(Hydroxymethyl)glutarate; N-Formylmaleamic acid; 4-Oxo-1-(3-pyridyl)-1-butanone; 3-Succinoylpyridine; 6-Hydroxy-3-succinoylpyridine; Pseudooxynicotine; 3,3'-Bipyridine-2,2',5,5',6,6'-hexol; 5-(N-Methyl-4,5-dihydro-1H-pyrrol-2-yl)pyridin-2-ol; N-Methylmyosmine

Modules complete in this genome
- NAD biosynthesis, aspartate => quinolinate => NAD (M00115)

Related pathways
- Citrate cycle (TCA cycle); Alanine, aspartate and glutamate metabolism; Tryptophan metabolism; Pyruvate metabolism; C5-Branched dibasic acid metabolism
